One subsystem of EMBL GEMs Hyphomonas oceanitis SCH89, a genome-scale metabolic model of Hyphomonas oceanitis SCH89: 5 reactions and 3 genes.
The model file names no subsystems; reactions are grouped by the subsystem or pathway that their identifiers have in BiGG, VMH, KEGG or MetaCyc, so a group may be only a fragment of its pathway.

1. Acetyl CoA C acyltransferase  decanoyl CoA, EC 2.3.1.16
   Acetyl-CoA + Decanoyl CoA <=> 3-Oxododecanoyl-CoA + CoA  (cytosol)
   Genes: WP_035539607.1

2. Acetyl CoA C acyltransferase  dodecanoyl CoA
   Acetyl-CoA + Dodecanoyl CoA n C120CoA <=> 3-Oxotetradecanoyl-CoA + CoA  (cytosol)
   Genes: WP_035539607.1

3. Acyl CoA dehydrogenase  2 methylbutnoyl CoA, EC 1.3.99.2
   O2 + 2 2-Methylbutanoyl-CoA => 2 H2O + 2 Trans-2-Methylbut-2-enoyl-CoA  (cytosol)
   Genes: WP_035535899.1 or WP_084146417.1

4. Acyl CoA dehydrogenase  decanoyl CoA, EC 1.1.1, 1.3.99.3
   NAD+ + Decanoyl CoA <=> Trans-Dec-2-enoyl-CoA + H+ + NADH  (cytosol)
   Genes: WP_035535899.1

5. Acyl CoA dehydrogenase  dodecanoyl CoA
   NAD+ + Dodecanoyl CoA n C120CoA <=> H+ + NADH + Trans Dodec 2 enoyl CoA  (cytosol)
   Genes: WP_035535899.1

Genes: WP_035539607.1, WP_035535899.1, WP_084146417.1

Subsystem: Lipids